EMBL GEMs Ileibacterium massiliense Marseille P3115: Fatty Acid Degradation
Organism: Ileibacterium massiliense Marseille P3115
3 reactions and 4 genes.
The model file names no subsystems; reactions are grouped by the subsystem or pathway that their identifiers have in BiGG, VMH, KEGG or MetaCyc, so a group may be only a fragment of its pathway.

1. Acyl-CoA dehydrogenase (butanoyl-CoA), EC 1.3.99.2
   Crotonoyl-CoA + H+ + NADH => Butanoyl-CoA + NAD+  (cytosol)
   Genes: WP_071132647.1 or WP_071132654.1

2. Acyl-CoA dehydrogenase (hexanoyl-CoA), EC 1.3.1.44
   H+ + Trans-Hex-2-enoyl-CoA + NADH => Hexanoyl-CoA (n-C6:0CoA) + NAD+  (cytosol)
   Genes: WP_071132647.1

3. Fatty acid  CoA ligase  tetradecanoate
   ATP + CoA + Tetradecanoate (n-C14:0) => AMP + Diphosphate + Tetradecanoyl-CoA (n-C14:0CoA)  (cytosol)
   Genes: WP_071132645.1 or WP_071132834.1